EMBL GEMs Nonomuraea maritima CGMCC 4 5681: Valine, leucine and isoleucine degradation
Organism: Nonomuraea maritima CGMCC 4 5681
5 reactions and 4 genes.
The model file names no subsystems; reactions are grouped by the subsystem or pathway that their identifiers have in BiGG, VMH, KEGG or MetaCyc, so a group may be only a fragment of its pathway.

1. 3-hydroxyacyl-CoA dehydratase (3-hydroxyisobutyryl-CoA) (mitochondria), EC 4.2.1.17
   H2O + 2-Methylprop-2-enoyl-CoA → (S)-3-Hydroxyisobutyryl-CoA  (cytosol)

2. 2 Methylprop 2 enoyl CoA  2 Methylbut 2 enoyl CoA, EC 4.2.1.17
   H2O + Trans-2-Methylbut-2-enoyl-CoA ⇌ (S)-3-Hydroxy-2-methylbutyryl-CoA  (cytosol)
   Genes: WP_090763804.1 or WP_090766929.1

3. 3 hydroxyacyl CoA dehydrogenase  2 Methylacetoacetyl CoA, EC 1.1.1.35
   Nicotinamide adenine dinucleotide + (S)-3-Hydroxy-2-methylbutyryl-CoA ⇌ H+ + Nicotinamide adenine dinucleotide - reduced + 2-Methyl-3-acetoacetyl-CoA  (cytosol)

4. 2-Methylacetyl-CoA thiolase, EC 2.3.1.9
   Coenzyme A + 2-Methyl-3-acetoacetyl-CoA → Acetyl-CoA + Propanoyl-CoA  (cytosol)
   Genes: WP_090759766.1 or WP_090767353.1

5. 2-oxoisovalerate dehydrogenase (acylating; 3-methyl-2-oxopentanoate), EC 1.2.1.25
   (S)-3-Methyl-2-oxopentanoate + Coenzyme A + Nicotinamide adenine dinucleotide → CO2 + Nicotinamide adenine dinucleotide - reduced + 2-Methylbutanoyl-CoA  (cytosol)

Genes: WP_090763804.1, WP_090766929.1, WP_090759766.1, WP_090767353.1